A KEGG organism pathway
Organism: Streptomyces griseochromogenes (Prokaryotes > Bacteria > Actinomycetota > Streptomyces)
The steps and any description are KEGG's general ones. This genome's genes are matched to them by orthology.

## Reaction sequence 1
1) UDP => dUDP. dUDP + Thioredoxin disulfide + H2O <=> Thioredoxin + UDP (R02018, EC 1.17.4.1). Catalysed by ribonucleoside-diphosphate reductase alpha chain: AVL59_06880, AVL59_10215; ribonucleoside-diphosphate reductase beta chain: AVL59_06875.
2) dUDP <=> dUTP. ATP + dUDP <=> ADP + dUTP (R02331, EC 2.7.4.6). Catalysed by nucleoside-diphosphate kinase: AVL59_40500.
3) dUTP => dUMP. dUTP + H2O <=> dUMP + Diphosphate (R02100, EC 3.6.1.23). Catalysed by dUTP diphosphatase: AVL59_10520.
4) dUMP => dTMP. 5,10-Methylenetetrahydrofolate + dUMP + NADPH + H+ <=> Tetrahydrofolate + dTMP + NADP+ (R06613, EC 2.1.1.148). Catalysed by thymidylate synthase (FAD): AVL59_09755.
5) dTMP => dTDP. ATP + dTMP <=> ADP + dTDP (R02094, EC 2.7.4.9). Catalysed by dTMP kinase: AVL59_02475.
6) dTDP <=> dTTP. ATP + dTDP <=> ADP + dTTP (R02093, EC 2.7.4.6). Catalysed by nucleoside-diphosphate kinase: AVL59_40500.

## Reaction sequence 2
1) UMP <=> UDP. ATP + UMP <=> ADP + UDP (R00158, EC 2.7.4.22). Catalysed by uridylate kinase: AVL59_09190.
2) UDP <=> UTP. ATP + UDP <=> ADP + UTP (R00156, EC 2.7.4.6). Catalysed by nucleoside-diphosphate kinase: AVL59_40500.
3) UTP => CTP. ATP + UTP + Ammonia <=> ADP + Orthophosphate + CTP (R00571, EC 6.3.4.2). Catalysed by CTP synthase: AVL59_35615. Alternatively: ATP + UTP + L-Glutamine + H2O <=> ADP + Orthophosphate + CTP + L-Glutamate (R00573, EC 6.3.4.2). Catalysed by CTP synthase: AVL59_35615.
4) CTP <=> CDP. ATP + CDP <=> ADP + CTP (R00570, EC 2.7.4.6). Catalysed by nucleoside-diphosphate kinase: AVL59_40500.

## Reaction sequence 3
1) ADP => dADP. dADP + Thioredoxin disulfide + H2O <=> Thioredoxin + ADP (R02017, EC 1.17.4.1). Catalysed by ribonucleoside-diphosphate reductase alpha chain: AVL59_06880, AVL59_10215; ribonucleoside-diphosphate reductase beta chain: AVL59_06875.
2) dADP => dATP. ATP + dADP <=> ADP + dATP (R01137, EC 2.7.4.6). Catalysed by nucleoside-diphosphate kinase: AVL59_40500.
3) New starting compound: GDP => dGDP. dGDP + Thioredoxin disulfide + H2O <=> GDP + Thioredoxin (R02019, EC 1.17.4.1). Catalysed by ribonucleoside-diphosphate reductase alpha chain: AVL59_06880, AVL59_10215; ribonucleoside-diphosphate reductase beta chain: AVL59_06875.
4) dGDP => dGTP. ATP + dGDP <=> ADP + dGTP (R01857, EC 2.7.4.6). Catalysed by nucleoside-diphosphate kinase: AVL59_40500.
5) New starting compound: CDP => dCDP. dCDP + Thioredoxin disulfide + H2O <=> Thioredoxin + CDP (R02024, EC 1.17.4.1). Catalysed by ribonucleoside-diphosphate reductase alpha chain: AVL59_06880, AVL59_10215; ribonucleoside-diphosphate reductase beta chain: AVL59_06875.
6) dCDP <=> dCTP. ATP + dCDP <=> ADP + dCTP (R02326, EC 2.7.4.6). Catalysed by nucleoside-diphosphate kinase: AVL59_40500.
7) New starting compound: UDP => dUDP. Reaction R02018 (AVL59_06880, AVL59_10215, AVL59_06875), as in step 1 of reaction sequence 1.
8) dUDP <=> dUTP. Reaction R02331 (AVL59_40500), as in step 2 of reaction sequence 1.

## Reaction sequence 4
1) L-Glutamine => Carbamoyl phosphate. 2 ATP + L-Glutamine + HCO3- + H2O <=> 2 ADP + Orthophosphate + L-Glutamate + Carbamoyl phosphate (R00575, EC 6.3.5.5). Catalysed by carbamoyl-phosphate synthase large subunit: AVL59_33880; carbamoyl-phosphate synthase small subunit: AVL59_33885.
2) Carbamoyl phosphate => N-Carbamoyl-L-aspartate. Carbamoyl phosphate + L-Aspartate <=> Orthophosphate + N-Carbamoyl-L-aspartate (R01397, EC 2.1.3.2). Catalysed by aspartate carbamoyltransferase catalytic subunit: AVL59_33900.
3) N-Carbamoyl-L-aspartate <=> (S)-Dihydroorotate. (S)-Dihydroorotate + H2O <=> N-Carbamoyl-L-aspartate (R01993, EC 3.5.2.3). Catalysed by dihydroorotase: AVL59_33895.
4) (S)-Dihydroorotate <=> Orotate. (S)-Dihydroorotate + Quinone <=> Orotate + Hydroquinone (R01868, EC 1.3.5.2). Catalysed by dihydroorotate dehydrogenase: AVL59_33875.
5) Orotate + 5-Phospho-alpha-D-ribose 1-diphosphate <=> Orotidine 5'-phosphate. Orotidine 5'-phosphate + Diphosphate <=> Orotate + 5-Phospho-alpha-D-ribose 1-diphosphate (R01870, EC 2.4.2.10). Catalysed by orotate phosphoribosyltransferase: AVL59_01860.
6) Orotidine 5'-phosphate => UMP. Orotidine 5'-phosphate <=> UMP + CO2 (R00965, EC 4.1.1.23). Catalysed by orotidine-5'-phosphate decarboxylase: AVL59_33870.

## Reaction sequence 5 (genes listed for only part of it)
1) Uracil <=> 5,6-Dihydrouracil. Reaction R00978 or R00977. No gene is listed for this step.
2) 5,6-Dihydrouracil <=> 3-Ureidopropionate. 5,6-Dihydrouracil + H2O <=> 3-Ureidopropionate (R02269, EC 3.5.2.2). Catalysed by dihydropyrimidinase: AVL59_13620.
3) 3-Ureidopropionate => beta-Alanine. 3-Ureidopropionate + H2O <=> beta-Alanine + CO2 + Ammonia (R00905, EC 3.5.1.6). Catalysed by beta-ureidopropionase: AVL59_13600, AVL59_13615; beta-ureidopropionase / N-carbamoyl-L-amino-acid hydrolase: AVL59_43115.
4) New starting compound: Thymine <=> (R)-5,6-Dihydrothymine. Reaction R01415 or R11026. No gene is listed for this step.
5) (R)-5,6-Dihydrothymine <=> (R)-3-Ureidoisobutyrate. (R)-5,6-Dihydrothymine + H2O <=> (R)-3-Ureidoisobutyrate (R03055, EC 3.5.2.2). Catalysed by dihydropyrimidinase: AVL59_13620.
6) (R)-3-Ureidoisobutyrate => (R)-3-Amino-2-methylpropanoate. (R)-3-Ureidoisobutyrate + H2O <=> (R)-3-Amino-2-methylpropanoate + CO2 + Ammonia (R04666, EC 3.5.1.6). Catalysed by beta-ureidopropionase: AVL59_13600, AVL59_13615; beta-ureidopropionase / N-carbamoyl-L-amino-acid hydrolase: AVL59_43115.

## Further reactions
* 3-Oxopropanoate => 3-Hydroxypropanoate. 3-Hydroxypropanoate + NADP+ <=> 3-Oxopropanoate + NADPH + H+ (R09289, EC 1.1.1.-). Catalysed by 3-hydroxypropanoate dehydrogenase: AVL59_06090.
* Uracil => UMP. UMP + Diphosphate <=> Uracil + 5-Phospho-alpha-D-ribose 1-diphosphate (R00966, EC 2.4.2.9). Catalysed by uracil phosphoribosyltransferase: AVL59_46520; pyrimidine operon attenuation protein / uracil phosphoribosyltransferase: AVL59_33905.
* UMP => Uridine. UMP + H2O <=> Uridine + Orthophosphate (R00963, EC 3.1.3.5). Catalysed by 5'-nucleotidase: AVL59_34705; 5'-nucleotidase: AVL59_41905.
* Uridine => UMP. ATP + Uridine <=> ADP + UMP (R00964, EC 2.7.1.48). Catalysed by uridine kinase: AVL59_05290.
* Uracil <=> Pseudouridine 5'-phosphate. Uracil + D-Ribose 5-phosphate <=> Pseudouridine 5'-phosphate + H2O (R01055, EC 4.2.1.70). Catalysed by pseudouridylate synthase: AVL59_36725.
* Uridine => UMP. UTP + Uridine <=> UDP + UMP (R00967). Catalysed by uridine kinase: AVL59_05290.
* Uridine => UMP. GTP + Uridine <=> GDP + UMP (R00968, EC 2.7.1.48). Catalysed by uridine kinase: AVL59_05290.
* Uridine => UMP. ITP + Uridine <=> IDP + UMP (R00970). Catalysed by uridine kinase: AVL59_05290.
* Uridine => UMP. dGTP + Uridine <=> dGDP + UMP (R01880). Catalysed by uridine kinase: AVL59_05290.
* Uridine => UMP. dTTP + Uridine <=> dTDP + UMP (R02097). Catalysed by uridine kinase: AVL59_05290.
* Uridine => UMP. dCTP + Uridine <=> dCDP + UMP (R02327). Catalysed by uridine kinase: AVL59_05290.
* Uridine => UMP. dUTP + Uridine <=> dUDP + UMP (R02332). Catalysed by uridine kinase: AVL59_05290.
* dUMP => dUDP. ATP + dUMP <=> ADP + dUDP (R02098, EC 2.7.4.9). Catalysed by dTMP kinase: AVL59_02475.
* dUMP => Deoxyuridine. dUMP + H2O <=> Deoxyuridine + Orthophosphate (R02102, EC 3.1.3.5). Catalysed by 5'-nucleotidase: AVL59_34705; 5'-nucleotidase: AVL59_41905.
* Deoxyuridine => dUMP. ATP + Deoxyuridine <=> ADP + dUMP (R02099, EC 2.7.1.21). Catalysed by thymidine kinase: AVL59_10440.
* Deoxyuridine <=> Uracil. Deoxyuridine + Orthophosphate <=> Uracil + 2-Deoxy-D-ribose 1-phosphate (R02484, EC 2.4.2.4). Catalysed by thymidine phosphorylase: AVL59_05215.
* dTMP => Thymidine. dTMP + H2O <=> Thymidine + Orthophosphate (R01569, EC 3.1.3.5). Catalysed by 5'-nucleotidase: AVL59_34705; 5'-nucleotidase: AVL59_41905.
* Thymidine => dTMP. ATP + Thymidine <=> ADP + dTMP (R01567, EC 2.7.1.21). Catalysed by thymidine kinase: AVL59_10440.
* Thymidine <=> Thymine + 2-Deoxy-D-ribose 1-phosphate. Thymidine + Orthophosphate <=> Thymine + 2-Deoxy-D-ribose 1-phosphate (R01570, EC 2.4.2.4). Catalysed by thymidine phosphorylase: AVL59_05215.
* dTTP => dTMP. dTTP + H2O <=> dTMP + Diphosphate (R11323, EC 3.6.1.-). Catalysed by nucleoside triphosphate pyrophosphatase: AVL59_05355.
* UTP => UMP. UTP + H2O <=> UMP + Diphosphate (R00662, EC 3.6.1.-). Catalysed by nucleoside triphosphate pyrophosphatase: AVL59_05355.
* CTP => CMP. CTP + H2O <=> CMP + Diphosphate (R00515, EC 3.6.1.-). Catalysed by nucleoside triphosphate pyrophosphatase: AVL59_05355.
* Cytosine => Uracil. Cytosine + H2O <=> Uracil + Ammonia (R00974, EC 3.5.4.1). Catalysed by cytosine/creatinine deaminase: AVL59_03985; cytosine/creatinine deaminase: AVL59_03425.
* Cytidine => CMP. ATP + Cytidine <=> ADP + CMP (R00513, EC 2.7.1.48). Catalysed by uridine kinase: AVL59_05290.
* CMP => Cytidine. CMP + H2O <=> Cytidine + Orthophosphate (R00511, EC 3.1.3.5). Catalysed by 5'-nucleotidase: AVL59_34705; 5'-nucleotidase: AVL59_41905.
* Cytidine => CMP. UTP + Cytidine <=> UDP + CMP (R00516). Catalysed by uridine kinase: AVL59_05290.
* CMP <=> CDP. ATP + CMP <=> ADP + CDP (R00512, EC 2.7.4.25). Catalysed by CMP/dCMP kinase: AVL59_35535.
* dCMP => Deoxycytidine. dCMP + H2O <=> Deoxycytidine + Orthophosphate (R01664, EC 3.1.3.5). Catalysed by 5'-nucleotidase: AVL59_34705; 5'-nucleotidase: AVL59_41905.
* dCMP <=> dCDP. ATP + dCMP <=> ADP + dCDP (R01665, EC 2.7.4.25). Catalysed by CMP/dCMP kinase: AVL59_35535.
* 2'-Deoxy-5-hydroxymethylcytidine-5'-diphosphate => 2'-Deoxy-5-hydroxymethylcytidine-5'-triphosphate. 2'-Deoxy-5-hydroxymethylcytidine-5'-diphosphate + ATP <=> 2'-Deoxy-5-hydroxymethylcytidine-5'-triphosphate + ADP (R00139, EC 2.7.4.6). Catalysed by nucleoside-diphosphate kinase: AVL59_40500.
* Deoxycytidine => Deoxyuridine. Deoxycytidine + H2O <=> Deoxyuridine + Ammonia (R02485, EC 3.5.4.5). Catalysed by cytidine deaminase: AVL59_05210.
* dCTP => dUTP. dCTP + H2O <=> dUTP + Ammonia (R02325, EC 3.5.4.13). Catalysed by dCTP deaminase: AVL59_01690.
* Cytidine => CMP. GTP + Cytidine <=> GDP + CMP (R00517, EC 2.7.1.48). Catalysed by uridine kinase: AVL59_05290.
* Cytidine => CMP. dATP + Cytidine <=> dADP + CMP (R01548). Catalysed by uridine kinase: AVL59_05290.
* Cytidine => Uridine. Cytidine + H2O <=> Uridine + Ammonia (R01878, EC 3.5.4.5). Catalysed by cytidine deaminase: AVL59_05210.
* Cytidine => CMP. dGTP + Cytidine <=> dGDP + CMP (R02091). Catalysed by uridine kinase: AVL59_05290.
* Cytidine => CMP. dCTP + Cytidine <=> dCDP + CMP (R02371). Catalysed by uridine kinase: AVL59_05290.
* Cytidine => CMP. dUTP + Cytidine <=> dUDP + CMP (R02372). Catalysed by uridine kinase: AVL59_05290.
* 5-Methylcytosine => Thymine. 5-Methylcytosine + H2O <=> Thymine + Ammonia (R01411, EC 3.5.4.1). Catalysed by cytosine/creatinine deaminase: AVL59_03985; cytosine/creatinine deaminase: AVL59_03425.
* 2',3'-Cyclic UMP => 3'-UMP. 2',3'-Cyclic UMP + H2O <=> 3'-UMP (R03538, EC 3.1.4.16). Catalysed by 2',3'-cyclic-nucleotide 2'-phosphodiesterase / 3'-nucleotidase: AVL59_01990, AVL59_36985.
* 3'-UMP => Uridine. 3'-UMP + H2O <=> Uridine + Orthophosphate (R01877, EC 3.1.3.6). Catalysed by 2',3'-cyclic-nucleotide 2'-phosphodiesterase / 3'-nucleotidase: AVL59_01990, AVL59_36985.
* 2',3'-Cyclic CMP => 3'-CMP. 2',3'-Cyclic CMP + H2O <=> 3'-CMP (R03929, EC 3.1.4.16). Catalysed by 2',3'-cyclic-nucleotide 2'-phosphodiesterase / 3'-nucleotidase: AVL59_01990, AVL59_36985.
* 3'-CMP => Cytidine. 3'-CMP + H2O <=> Cytidine + Orthophosphate (R02370, EC 3.1.3.6). Catalysed by 2',3'-cyclic-nucleotide 2'-phosphodiesterase / 3'-nucleotidase: AVL59_01990, AVL59_36985.

Name of this pathway: Pyrimidine metabolism - Streptomyces griseochromogenes
KEGG pathway sgs00240
Class: Metabolism > Nucleotide metabolism

## Modules complete in this genome
* Pyrimidine ribonucleotide biosynthesis, UMP => UDP/UTP,CDP/CTP (M00052)
* Deoxyribonucleotide biosynthesis, ADP/GDP/CDP/UDP => dATP/dGTP/dCTP/dUTP (M00053)
* Pyrimidine deoxyribonucleotide biosynthesis, UDP => dTTP (M00938)
